A KEGG organism pathway
Organism: Owenweeksia hongkongensis (Prokaryotes > Bacteria > Bacteroidota > Owenweeksia)
The steps and any description are KEGG's general ones. This genome's genes are matched to them by orthology.

Reactions:
- UDP-glucose => UDP-glucuronate. UDP-glucose + H2O + 2 NAD+ <=> UDP-glucuronate + 2 NADH + 2 H+ (R00286, EC 1.1.1.22). Catalysed by UDPglucose 6-dehydrogenase: Oweho_1670.
- D-Glucuronolactone <=> D-Glucarate. D-Glucuronolactone + NAD+ + 2 H2O <=> D-Glucarate + NADH + H+ (R02957, EC 1.2.1.3). Catalysed by aldehyde dehydrogenase (NAD+): Oweho_2057.
- 2,5-Dioxopentanoate <=> 2-Oxoglutarate. 2,5-Dioxopentanoate + NADP+ + H2O <=> 2-Oxoglutarate + NADPH + H+ (R00264, EC 1.2.1.3). Catalysed by aldehyde dehydrogenase (NAD+): Oweho_2057.

This pathway is Ascorbate and aldarate metabolism - Owenweeksia hongkongensis.
KEGG pathway oho00053
Class: Metabolism > Carbohydrate metabolism
